A KEGG organism pathway
Organism: Bifidobacterium longum subsp. longum KACC 91563 (Prokaryotes > Bacteria > Actinomycetota > Bifidobacterium)
Derived from the reference map by orthology, which does not show that the pathway is active here.

Reactions:
* Digalactosylceramide => Galactosylceramide. Digalactosylceramide + H2O <=> Galactosylceramide + D-Galactose (R04019, EC 3.2.1.22). Catalysed by alpha-galactosidase: BLNIAS_02927.
* Lactosylceramide => Glucosylceramide. Lactosylceramide + H2O <=> Glucosylceramide + D-Galactose (R03355, EC 3.2.1.23). Catalysed by beta-galactosidase: BLNIAS_01829.
* alpha-D-Galactosyl-(1->4)-beta-D-galactosyl-(1->4)-beta-D-glucosyl-(1<->1)-ceramide => Lactosylceramide. alpha-D-Galactosyl-(1->4)-beta-D-galactosyl-(1->4)-beta-D-glucosyl-(1<->1)-ceramide + H2O <=> D-Galactose + Lactosylceramide (R03618, EC 3.2.1.22). Catalysed by alpha-galactosidase: BLNIAS_02927.

Compounds on the reference map, across all species:
L-Serine; Palmitoyl-CoA; N-Acylsphingosine; Sphingosine; Ethanolamine phosphate; Sphingomyelin; Sphinganine; Sphinganine 1-phosphate; Glucosylceramide; Lactosylceramide; Psychosine; Galactosylceramide; 3-Dehydrosphinganine; Ceramide 1-phosphate; D-Glucosylsphingosine; Globoside; Lactosylceramide sulfate; Sphingosyl-phosphocholine; GM3; alpha-D-Galactosyl-(1->4)-beta-D-galactosyl-(1->4)-beta-D-glucosyl-(1<->1)-ceramide; N-Acetyl-D-galactosaminyl-(N-acetylneuraminyl)-D-galactosyl-D-glucosylceramide; D-Galactosyl-N-acetyl-D-galactosaminyl-(N-acetylneuraminyl)-D-galactosyl-D-glucosylceramide; Ceramide 2-aminoethylphosphonate; Ceramide phosphoethanolamine; Sphingosine 1-phosphate; Sulfatide; Digalactosylceramide; Digalactosylceramide sulfate; GM4; GA2; GA1; Dihydroceramide; Phytosphingosine; Phytoceramide; Gangliotriaosylceramide-II3 sulfate

This pathway is Sphingolipid metabolism - Bifidobacterium longum subsp. longum KACC 91563.
KEGG pathway blk00600
Class: Metabolism > Lipid metabolism

Related pathways:
* Glycine, serine and threonine metabolism
